Methylglyoxal degradation in Candidozyma haemuli

Class: Secondary metabolite metabolism. Proteins placed by automatic annotation (unreviewed entries).

Sub-pathway: (R)-lactate from methylglyoxal
Step 1 of 2: lactoylglutathione lyase (EC 4.4.1.5). Genes: CXQ85_001936 (A0A2V1AQT8)
  (R)-S-lactoylglutathione = methylglyoxal + glutathione [RHEA:19069]
Step 2 of 2: hydroxyacylglutathione hydrolase (EC 3.1.2.6). Genes: CXQ85_000896 (A0A2V1ALR1)
  an S-(2-hydroxyacyl)glutathione + H2O = a 2-hydroxy carboxylate + glutathione + H(+) [RHEA:21864]
